DUMP biosynthesis in Rhodopila globiformis

Class: Pyrimidine metabolism. Proteins placed by automatic annotation (unreviewed entries).

Sub-pathway: dUMP from dCTP (dUTP route)
Step 1 of 2: dCTP deaminase (EC 3.5.4.13). Genes: dcd (CCS01_16925, A0A2S6NAP8)
  dCTP + H2O + H(+) = dUTP + NH4(+) [RHEA:22680]
